EMBL GEMs Ruminococcaceae bacterium KHP2: Glycine and Serine Metabolism
Organism: Ruminococcaceae bacterium KHP2
10 reactions and 8 genes.
The model file names no subsystems; reactions are grouped by the subsystem or pathway that their identifiers have in BiGG, VMH, KEGG or MetaCyc, so a group may be only a fragment of its pathway.

1. Alanine glyoxylate aminotransferase  irreversible (AGTi), EC 2.6.1.44
   L-Alanine + Glyoxylate ⇌ Glycine + Pyruvate  (cytosol)
   Genes: WP_084329218.1

2. Glycine hydroxymethyltransferase, reversible (GHMT2r), EC 2.1.2.1
   L-Serine + 5,6,7,8-Tetrahydrofolate ⇌ Glycine + H2O + 5,10-Methylenetetrahydrofolate  (cytosol)
   Genes: WP_084328828.1

3. Glycine C-acetyltransferase (GLYAT), EC 2.3.1.37
   Acetyl-CoA + Glycine ⇌ L-2-Amino-3-oxobutanoate + CoA  (cytosol)

4. D-serine dehydrogenase (DSERDHr)
   NADP+ + D-Serine ⇌ 2-Aminomalonate semialdehyde + H+ + NADPH  (cytosol)
   Genes: WP_084329397.1

5. L-serine dehydrogenase (LSERDHr), EC 1.1.1.276
   NADP+ + L-Serine ⇌ 2-Aminomalonate semialdehyde + H+ + NADPH  (cytosol)
   Genes: WP_084329076.1 or WP_084329397.1

6. Glycerate kinase (GLYCK2), EC 2.7.1.31
   ATP + (R)-Glycerate → D-Glycerate 2-phosphate + ADP + H+  (cytosol)

7. Phosphoglycerate dehydrogenase (PGCD), EC 1.1.1.95
   3-Phospho-D-glycerate + NAD+ → 3-Phosphohydroxypyruvate + H+ + NADH  (cytosol)
   Genes: WP_028511568.1

8. Phosphoserine transaminase (PSERT), EC 2.6.1.52
   3-Phosphohydroxypyruvate + L-Glutamate → 2-Oxoglutarate + O-Phospho-L-serine  (cytosol)

9. Phosphoserine phosphatase (L-serine) (PSP_L), EC 3.1.3.3
   H2O + O-Phospho-L-serine → Phosphate + L-Serine  (cytosol)
   Genes: WP_028511779.1 or WP_028512612.1

10. L-serine deaminase (SERD_L), EC 4.3.1.19
   L-Serine → Ammonium + Pyruvate  (cytosol)
   Genes: WP_028513023.1